L-histidine biosynthesis in Corynebacterium variabile

Class: Amino-acid biosynthesis. Proteins placed by automatic annotation (unreviewed entries).

Sub-pathway: L-histidine from 5-phospho-alpha-D-ribose 1-diphosphate
Step 1 of 9: ATP phosphoribosyltransferase (EC 2.4.2.17). Genes: hisG (CVAR292_02703, A0A0X2NRK6)
  1-(5-phospho-beta-D-ribosyl)-ATP + diphosphate = 5-phospho-alpha-D-ribose 1-diphosphate + ATP [RHEA:18473]
Step 2 of 9: phosphoribosyl-ATP diphosphatase (EC 3.6.1.31). Genes: hisE (CVAR292_02702, A0A0X2NRF6)
  1-(5-phospho-beta-D-ribosyl)-ATP + H2O = 1-(5-phospho-beta-D-ribosyl)-5'-AMP + diphosphate + H(+) [RHEA:22828]
Step 3 of 9: phosphoribosyl-AMP cyclohydrolase (EC 3.5.4.19); phosphoribosyl-ATP diphosphatase (EC 3.6.1.31). Genes: hisI (CVAR292_00648, A0A0X2NKQ8)
  1-(5-phospho-beta-D-ribosyl)-5'-AMP + H2O = 1-(5-phospho-beta-D-ribosyl)-5-[(5-phospho-beta-D-ribosylamino)methylideneamino]imidazole-4-carboxamide [RHEA:20049]
  1-(5-phospho-beta-D-ribosyl)-ATP + H2O = 1-(5-phospho-beta-D-ribosyl)-5'-AMP + diphosphate + H(+) [RHEA:22828]
Step 4 of 9: 1-(5-phosphoribosyl)-5-[(5-phosphoribosylamino)methylideneamino]imidazole-4-carboxamide isomerase (EC 5.3.1.16). Genes: hisA (CVAR292_00645, A0A110BGG4)
  1-(5-phospho-beta-D-ribosyl)-5-[(5-phospho-beta-D-ribosylamino)methylideneamino]imidazole-4-carboxamide = 5-[(5-phospho-1-deoxy-D-ribulos-1-ylimino)methylamino]-1-(5-phospho-beta-D-ribosyl)imidazole-4-carboxamide [RHEA:15469]
Step 5 of 9: imidazole glycerol-phosphate synthase (EC 4.3.2.10). Genes: hisF (CVAR292_00647, A0A0X2NKN6)
  5-[(5-phospho-1-deoxy-D-ribulos-1-ylimino)methylamino]-1-(5-phospho-beta-D-ribosyl)imidazole-4-carboxamide + L-glutamine = D-erythro-1-(imidazol-4-yl)glycerol 3-phosphate + 5-amino-1-(5-phospho-beta-D-ribosyl)imidazole-4-carboxamide + L-glutamate + H(+) [RHEA:24793]
Step 5 of 9: imidazole glycerol-phosphate synthase (EC 4.3.2.10); glutaminase (EC 3.5.1.2). Genes: hisH (CVAR292_00644, A0A0X8XV52)
  5-[(5-phospho-1-deoxy-D-ribulos-1-ylimino)methylamino]-1-(5-phospho-beta-D-ribosyl)imidazole-4-carboxamide + L-glutamine = D-erythro-1-(imidazol-4-yl)glycerol 3-phosphate + 5-amino-1-(5-phospho-beta-D-ribosyl)imidazole-4-carboxamide + L-glutamate + H(+) [RHEA:24793]
  L-glutamine + H2O = L-glutamate + NH4(+) [RHEA:15889]
Step 6 of 9: imidazoleglycerol-phosphate dehydratase (EC 4.2.1.19). Genes: hisB (CVAR292_00642, A0A0X8XV17)
  D-erythro-1-(imidazol-4-yl)glycerol 3-phosphate = 3-(imidazol-4-yl)-2-oxopropyl phosphate + H2O [RHEA:11040]
Step 7 of 9: histidinol-phosphate transaminase (EC 2.6.1.9). Genes: hisC (CVAR292_00641, A0A0X8XV51)
  L-histidinol phosphate + 2-oxoglutarate = 3-(imidazol-4-yl)-2-oxopropyl phosphate + L-glutamate [RHEA:23744]
Step 8 of 9: histidinol-phosphatase (EC 3.1.3.15). Genes: CVAR292_01655 (A0A0X2NLE1)
  L-histidinol phosphate + H2O = L-histidinol + phosphate [RHEA:14465]
Step 9 of 9: histidinol dehydrogenase (EC 1.1.1.23). Genes: hisD (CVAR292_00640, A0A0X8XV13)
  L-histidinol + 2 NAD(+) + H2O = L-histidine + 2 NADH + 3 H(+) [RHEA:20641]
